Aminoacyl-tRNA synthetases in Candidatus Viadribacter manganicus A272

Genome GCF_001679665.1 (Alphaproteobacteria); 22 of 26 orthologous groups present.

- AlaS, Alanyl-tRNA synthetase (COG0013; EC 6.1.1.7): ATE48_RS02940 (WP_066767641.1, 891 aa)
- ArgS, Arginyl-tRNA synthetase (COG0018; EC 6.1.1.19): ATE48_RS03330 (WP_066774547.1, 596 aa)
- AspS, Aspartyl-tRNA synthetase (COG0173; EC 6.1.1.12): ATE48_RS01830 (WP_066767263.1, 600 aa)
- CysS, Cysteinyl-tRNA synthetase (COG0215; EC 6.1.1.16): ATE48_RS04535 (WP_066768232.1, 458 aa)
- GatA, Asp-tRNAAsn/Glu-tRNAGln amidotransferase A subunit or related amidase (COG0154; EC 6.3.5.7): ATE48_RS04425 (WP_066768192.1, 474 aa), ATE48_RS16590 (WP_066773486.1, 498 aa), ATE48_RS17940 (WP_066773968.1, 492 aa)
- GatB, Asp-tRNAAsn/Glu-tRNAGln amidotransferase B subunit (COG0064): ATE48_RS18055 (WP_066774010.1, 493 aa)
- GatC, Asp-tRNAAsn/Glu-tRNAGln amidotransferase C subunit (COG0721): ATE48_RS17930 (WP_066773964.1, 96 aa)
- GlyS, Glycyl-tRNA synthetase beta subunit (COG0751; EC 6.1.1.14): ATE48_RS03435 (WP_066767816.1, 695 aa)
- GlyQ, Glycyl-tRNA synthetase alpha subunit (COG0752; EC 6.1.1.14): ATE48_RS03440 (WP_066767818.1, 292 aa)
- HisS, Histidyl-tRNA synthetase (COG0124; EC 6.1.1.21): ATE48_RS04845 (WP_066768332.1, 477 aa)
- IleS, Isoleucyl-tRNA synthetase (COG0060; EC 6.1.1.5): ATE48_RS04765 (WP_066768298.1, 1009 aa)
- LeuS, Leucyl-tRNA synthetase (COG0495; EC 6.1.1.4): ATE48_RS10495 (WP_066771128.1, 880 aa)
- LysS, Lysyl-tRNA synthetase (class I) (COG1384; EC 6.1.1.6): ATE48_RS05480 (WP_156767612.1, 529 aa)
- MetG, Methionyl-tRNA synthetase (COG0143; EC 6.1.1.10): ATE48_RS18825 (WP_066774263.1, 570 aa)
- PheS, Phenylalanyl-tRNA synthetase alpha subunit (COG0016; EC 6.1.1.20): ATE48_RS06170 (WP_066768990.1, 363 aa)
- PheT, Phenylalanyl-tRNA synthetase beta subunit (COG0072; EC 6.1.1.20): ATE48_RS06165 (WP_066768986.1, 797 aa)
- ProS, Prolyl-tRNA synthetase (COG0442; EC 6.1.1.15): ATE48_RS00810 (WP_066766848.1, 510 aa)
- SerS, Seryl-tRNA synthetase (COG0172; EC 6.1.1.11): ATE48_RS20325 (WP_066774110.1, 472 aa)
- TrpS, Tryptophanyl-tRNA synthetase (COG0180; EC 6.1.1.2): ATE48_RS10115 (WP_066770925.1, 344 aa)
- TyrS, Tyrosyl-tRNA synthetase (COG0162; EC 6.1.1.1): ATE48_RS01655 (WP_066767195.1, 418 aa)
- ThrS, Threonyl-tRNA synthetase (COG0441; EC 6.1.1.3): ATE48_RS04465 (WP_066768211.1, 643 aa)
- ValS, Valyl-tRNA synthetase (COG0525; EC 6.1.1.9): ATE48_RS18490 (WP_066774162.1, 907 aa)
Not found in this genome: AsnS (COG0017), GRS1 (COG0423), LysU (COG1190), SepRS (COG2024)
